Organism: Gloeocapsopsis dulcis AAB1 = 1H9. Proteins placed by automatic annotation (unreviewed entries).

Member: acyl phosphate:glycerol-3-phosphate acyltransferase (EC 2.3.1.275). Genes: plsY (BWI75_11190, A0A6N8FX52)
  an acyl phosphate + sn-glycerol 3-phosphate = a 1-acyl-sn-glycero-3-phosphate + phosphate [RHEA:34075]
Member: phosphate acyltransferase (EC 2.3.1.274). Genes: plsX (BWI75_10400, A0A6N8FUE9)
  a fatty acyl-[ACP] + phosphate = an acyl phosphate + holo-[ACP] [RHEA:42292]

Pathway: phospholipid metabolism (lipid metabolism) in Gloeocapsopsis dulcis AAB1 = 1H9.
